Methylglyoxal degradation in Chondromyces crocatus

Class: Secondary metabolite metabolism. Proteins placed by automatic annotation (unreviewed entries).

Sub-pathway: (R)-lactate from methylglyoxal
Step 1 of 2: lactoylglutathione lyase (EC 4.4.1.5). Genes: CMC5_042120 (A0A0K1EGU4)
  (R)-S-lactoylglutathione = methylglyoxal + glutathione [RHEA:19069]
Step 2 of 2: hydroxyacylglutathione hydrolase (EC 3.1.2.6). Genes: gloB (CMC5_007010, A0A0K1E7Q1)
  an S-(2-hydroxyacyl)glutathione + H2O = a 2-hydroxy carboxylate + glutathione + H(+) [RHEA:21864]
